Glycolysis in Thauera propionica

Class: Carbohydrate degradation. Proteins placed by automatic annotation (unreviewed entries).

Sub-pathway: D-glyceraldehyde 3-phosphate and glycerone phosphate from D-glucose
Step 2 of 4: glucose-6-phosphate isomerase (EC 5.3.1.9). Genes: pgi (CGK74_06690, A0A235EZL1)
  alpha-D-glucose 6-phosphate = beta-D-fructose 6-phosphate [RHEA:11816]
Step 3 of 4: diphosphate--fructose-6-phosphate 1-phosphotransferase (EC 2.7.1.90). Genes: pfp (CGK74_11515, A0A235EYC1)
  beta-D-fructose 6-phosphate + diphosphate = beta-D-fructose 1,6-bisphosphate + phosphate + H(+) [RHEA:13613]
Step 4 of 4: fructose-bisphosphate aldolase (EC 4.1.2.13). Genes: CGK74_00405 (A0A235F4B5), CGK74_00360 (A0A235F5D1)
  beta-D-fructose 1,6-bisphosphate = D-glyceraldehyde 3-phosphate + dihydroxyacetone phosphate [RHEA:14729]

Sub-pathway: D-glyceraldehyde 3-phosphate from glycerone phosphate
Step 1 of 1: triose-phosphate isomerase (EC 5.3.1.1). Genes: tpiA (CGK74_13245, A0A235EVV6)
  D-glyceraldehyde 3-phosphate = dihydroxyacetone phosphate [RHEA:18585]

Sub-pathway: pyruvate from D-glyceraldehyde 3-phosphate
Step 2 of 5: phosphoglycerate kinase (EC 2.7.2.3). Genes: pgk (CGK74_10615, A0A235EY94), pgk (CGK74_00365, A0A235F3R5)
  (2R)-3-phosphoglycerate + ATP = (2R)-3-phospho-glyceroyl phosphate + ADP [RHEA:14801]
Step 3 of 5: phosphoglycerate mutase (2,3-diphosphoglycerate-dependent) (EC 5.4.2.11); phosphoglycerate mutase (2,3-diphosphoglycerate-independent) (EC 5.4.2.12). Genes: CGK74_04750 (A0A235F4M3)
  (2R)-2-phosphoglycerate = (2R)-3-phosphoglycerate [RHEA:15901]
Step 4 of 5: phosphopyruvate hydratase (EC 4.2.1.11). Genes: eno (CGK74_08130, A0A235F012)
  (2R)-2-phosphoglycerate = phosphoenolpyruvate + H2O [RHEA:10164]
Step 5 of 5: pyruvate kinase (EC 2.7.1.40). Genes: pyk (CGK74_00415, A0A235F5E0)
  pyruvate + ATP = phosphoenolpyruvate + ADP + H(+) [RHEA:18157]

Not placed at a step:
Other members. Genes: CGK74_18185 (A0A235EVF2)
